Porphyrin metabolism - Acidovorax ebreus
KEGG pathway dia00860
Organism: Acidovorax ebreus (Prokaryotes > Bacteria > Betaproteobacteria > Diaphorobacter)
Projected from a reference pathway through KEGG orthologs, so not all of it need apply to this organism.
Class: Metabolism > Metabolism of cofactors and vitamins

Porphyrins are a group of chemical compounds with the backbone ring structure consisting of four linked pyrrole units. Metal complexes of porphyrins, as well as those of corrinoids with the one-carbon shorter ring structure, play important biological roles. They include iron-containing heme, magnesium-containing chlorophyll, nickel-containing coenzyme F430 and cobalt-containing cobamide (such as vitamin B12 coenzyme) as shown in this map.

Heme biosynthesis, plants and bacteria, glutamate => heme (module M00121, complete in this genome):
(1) L-Glutamate => L-Glutamyl-tRNA(Glu). tRNA(Glu) + L-Glutamate + ATP <=> L-Glutamyl-tRNA(Glu) + Diphosphate + AMP (R05578, EC 6.1.1.17). Catalysed by glutamyl-tRNA synthetase: Dtpsy_2224.
(2) L-Glutamyl-tRNA(Glu) => (S)-4-Amino-5-oxopentanoate. L-Glutamyl-tRNA(Glu) + NADPH + H+ <=> (S)-4-Amino-5-oxopentanoate + tRNA(Glu) + NADP+ (R04109, EC 1.2.1.70). Catalysed by glutamyl-tRNA reductase: Dtpsy_0781.
(3) (S)-4-Amino-5-oxopentanoate => 5-Aminolevulinate. 5-Aminolevulinate <=> (S)-4-Amino-5-oxopentanoate (R02272, EC 5.4.3.8). Catalysed by glutamate-1-semialdehyde 2,1-aminomutase: Dtpsy_2904.
(4) 5-Aminolevulinate => Porphobilinogen. 2 5-Aminolevulinate <=> Porphobilinogen + 2 H2O (R00036, EC 4.2.1.24). Catalysed by porphobilinogen synthase: Dtpsy_0261.
(5) Porphobilinogen => Hydroxymethylbilane. 4 Porphobilinogen + H2O <=> Hydroxymethylbilane + 4 Ammonia (R00084, EC 2.5.1.61). Catalysed by hydroxymethylbilane synthase: Dtpsy_2377.
(6) Hydroxymethylbilane => Uroporphyrinogen III. Hydroxymethylbilane <=> Uroporphyrinogen III + H2O (R03165, EC 4.2.1.75). Catalysed by uroporphyrinogen-III synthase: Dtpsy_2378.
(7) Uroporphyrinogen III => Coproporphyrinogen III. Uroporphyrinogen III <=> Coproporphyrinogen III + 4 CO2 (R03197, EC 4.1.1.37). Catalysed by uroporphyrinogen decarboxylase: Dtpsy_3134.
(8) Coproporphyrinogen III => Protoporphyrinogen IX. Coproporphyrinogen III + Oxygen <=> Protoporphyrinogen IX + 2 CO2 + 2 H2O (R03220, EC 1.3.3.3). Catalysed by coproporphyrinogen III oxidase: Dtpsy_1705. Alternatively: Coproporphyrinogen III + 2 S-Adenosyl-L-methionine <=> Protoporphyrinogen IX + 2 CO2 + 2 L-Methionine + 2 5'-Deoxyadenosine (R06895, EC 1.3.98.3). Catalysed by oxygen-independent coproporphyrinogen III oxidase: Dtpsy_1008.
(9) Protoporphyrinogen IX => Protoporphyrin. Protoporphyrinogen IX + 3 Acceptor <=> Protoporphyrin + 3 Reduced acceptor (R12605, EC 1.3.99.-). Catalysed by protoporphyrinogen IX oxidase: Dtpsy_0263.
(10) Protoporphyrin => Heme. Protoporphyrin + Fe2+ <=> Heme + 2 H+ (R00310, EC 4.98.1.1). Catalysed by protoporphyrin/coproporphyrin ferrochelatase: Dtpsy_2052.

Cobalamin biosynthesis, cobyrinate a,c-diamide => cobalamin (module M00122, complete in this genome):
(1) Cob(II)yrinate a,c diamide => Adenosyl cobyrinate a,c diamide. 2 ATP + 2 Cob(II)yrinate a,c diamide + [Reduced NADPH---hemoprotein reductase] <=> 2 Triphosphate + 2 Adenosyl cobyrinate a,c diamide + [Oxidized NADPH---hemoprotein reductase] (R12184, EC 2.5.1.17). Catalysed by cob(I)alamin adenosyltransferase: Dtpsy_0063; cob(I)alamin adenosyltransferase: Dtpsy_1018.
(2) Adenosyl cobyrinate a,c diamide => Adenosyl cobyrinate hexaamide. Adenosyl cobyrinate a,c diamide + 4 L-Glutamine + 4 ATP + 4 H2O <=> Adenosyl cobyrinate hexaamide + 4 L-Glutamate + 4 Orthophosphate + 4 ADP (R05225, EC 6.3.5.10). Catalysed by adenosylcobyric acid synthase: Dtpsy_2529.
(3) Adenosyl cobyrinate hexaamide => Adenosyl cobinamide. ATP + Adenosyl cobyrinate hexaamide + (R)-1-Aminopropan-2-ol <=> ADP + Orthophosphate + Adenosyl cobinamide (R07302, EC 6.3.1.10). Catalysed by adenosylcobinamide-phosphate synthase: Dtpsy_2698, Dtpsy_2533.
(4) Adenosyl cobinamide => Adenosyl cobinamide phosphate. Adenosyl cobinamide + ATP <=> Adenosyl cobinamide phosphate + ADP (R05221, EC 2.7.1.156). Catalysed by adenosylcobinamide kinase / adenosylcobinamide-phosphate guanylyltransferase: Dtpsy_1014. Alternatively: Adenosyl cobinamide + GTP <=> Adenosyl cobinamide phosphate + GDP (R06558, EC 2.7.1.156). Catalysed by adenosylcobinamide kinase / adenosylcobinamide-phosphate guanylyltransferase: Dtpsy_1014.
Alternative to steps 3-4: Adenosyl cobyrinate hexaamide => Adenosyl cobinamide phosphate. Adenosyl cobyrinate hexaamide + D-1-Aminopropan-2-ol O-phosphate + ATP <=> Adenosyl cobinamide phosphate + ADP + Orthophosphate (R06529, EC 6.3.1.10). Catalysed by adenosylcobinamide-phosphate synthase: Dtpsy_2698, Dtpsy_2533.
(5) Adenosyl cobinamide phosphate => Adenosine-GDP-cobinamide. Adenosyl cobinamide phosphate + GTP <=> Adenosine-GDP-cobinamide + Diphosphate (R05222, EC 2.7.7.62). Catalysed by adenosylcobinamide kinase / adenosylcobinamide-phosphate guanylyltransferase: Dtpsy_1014.
(6) New starting compound: Dimethylbenzimidazole => N1-(5-Phospho-alpha-D-ribosyl)-5,6-dimethylbenzimidazole. Nicotinate D-ribonucleotide + Dimethylbenzimidazole <=> Nicotinate + N1-(5-Phospho-alpha-D-ribosyl)-5,6-dimethylbenzimidazole + H+ (R04148, EC 2.4.2.21). Catalysed by nicotinate-nucleotide--dimethylbenzimidazole phosphoribosyltransferase: Dtpsy_2527.
(7) N1-(5-Phospho-alpha-D-ribosyl)-5,6-dimethylbenzimidazole => alpha-Ribazole. N1-(5-Phospho-alpha-D-ribosyl)-5,6-dimethylbenzimidazole + H2O <=> alpha-Ribazole + Orthophosphate (R04594, EC 3.1.3.73). Catalysed by alpha-ribazole phosphatase: Dtpsy_0656.
(8) Adenosine-GDP-cobinamide + alpha-Ribazole => Cobamide coenzyme. Cobamide coenzyme + GMP <=> Adenosine-GDP-cobinamide + alpha-Ribazole (R05223, EC 2.7.8.26). Catalysed by adenosylcobinamide-GDP ribazoletransferase: Dtpsy_0657.

Further reactions:
Uroporphyrinogen III => Precorrin 2. 2 S-Adenosyl-L-methionine + Uroporphyrinogen III <=> 2 S-Adenosyl-L-homocysteine + Precorrin 2 (R03194, EC 2.1.1.107). Catalysed by uroporphyrin-III C-methyltransferase: Dtpsy_2332, Dtpsy_1718; uroporphyrin-III C-methyltransferase: Dtpsy_2379.
Sirohydrochlorin => Cobalt-sirohydrochlorin. Sirohydrochlorin + Cobalt ion <=> Cobalt-sirohydrochlorin + 2 H+ (R05807, EC 4.99.1.3). Catalysed by sirohydrochlorin cobaltochelatase: Dtpsy_1722.
Cobyrinate => Cob(II)yrinate a,c diamide. Cobyrinate + 2 L-Glutamine + 2 ATP + 2 H2O <=> Cob(II)yrinate a,c diamide + 2 L-Glutamate + 2 ADP + 2 Orthophosphate (R05815, EC 6.3.5.11). Catalysed by cobyrinic acid a,c-diamide synthase: Dtpsy_1013.
Hydrogenobyrinate => Hydrogenobyrinate a,c diamide. Hydrogenobyrinate + 2 L-Glutamine + 2 ATP + 2 H2O <=> Hydrogenobyrinate a,c diamide + 2 Orthophosphate + 2 L-Glutamate + 2 ADP (R05224, EC 6.3.5.9). Catalysed by cobyrinic acid a,c-diamide synthase: Dtpsy_1013.
Hydrogenobyrinate a,c diamide => Cob(II)yrinate a,c diamide. Hydrogenobyrinate a,c diamide + Cobalt ion + ATP + H2O <=> Cob(II)yrinate a,c diamide + Orthophosphate + ADP + H+ (R05227, EC 6.6.1.2). Catalysed by cobaltochelatase CobN: Dtpsy_2685.
Coproporphyrin III => Fe-coproporphyrin III. Fe-coproporphyrin III + 2 H+ <=> Coproporphyrin III + Fe2+ (R11329, EC 4.99.1.9). Catalysed by protoporphyrin/coproporphyrin ferrochelatase: Dtpsy_2052.
Siroheme => 12,18-Didecarboxysiroheme. Siroheme <=> 12,18-Didecarboxysiroheme + 2 CO2 (R12000, EC 4.1.1.111). Catalysed by siroheme decarboxylase: Dtpsy_1713, Dtpsy_1714, Dtpsy_1712.
Cob(I)yrinate a,c diamide => Adenosyl cobyrinate a,c diamide. Cob(I)yrinate a,c diamide + ATP <=> Adenosyl cobyrinate a,c diamide + Triphosphate (R05220, EC 2.5.1.17). Catalysed by cob(I)alamin adenosyltransferase: Dtpsy_0063; cob(I)alamin adenosyltransferase: Dtpsy_1018.
Uroporphyrinogen I => Coproporphyrinogen I. Uroporphyrinogen I <=> Coproporphyrinogen I + 4 CO2 (R04972, EC 4.1.1.37). Catalysed by uroporphyrinogen decarboxylase: Dtpsy_3134.
Fe2+ => Fe3+. Oxygen + 4 Fe2+ + 4 H+ <=> 4 Fe3+ + 2 H2O (R00078, EC 1.16.3.1). Catalysed by bacterioferritin: Dtpsy_0990, Dtpsy_2370, Dtpsy_2836.
Heme => Heme O. Heme + H2O + trans,trans-Farnesyl diphosphate <=> Heme O + Diphosphate (R07411, EC 2.5.1.141). Catalysed by heme o synthase: Dtpsy_2850.
Heme O => Heme A. Heme O + H2O + 2 Acceptor <=> Heme A + 2 Reduced acceptor (R07412, EC 1.17.99.9). Catalysed by heme a synthase: Dtpsy_2851.
Heme => Biliverdin-IX-delta + Fe2+. Heme + 3 Reduced acceptor + 3 Oxygen <=> Biliverdin-IX-delta + CO + Fe2+ + 3 Acceptor + 3 H2O (R11816, EC 1.14.99.58). Catalysed by heme oxygenase (biliverdin-IX-beta and delta-forming): Dtpsy_1547.
Heme => Biliverdin-IX-beta + Fe2+. Heme + 3 Reduced acceptor + 3 Oxygen <=> Biliverdin-IX-beta + CO + Fe2+ + 3 Acceptor + 3 H2O (R11817, EC 1.14.99.58). Catalysed by heme oxygenase (biliverdin-IX-beta and delta-forming): Dtpsy_1547.
Dihydro-heme d1 => Heme d1. Dihydro-heme d1 + Acceptor <=> Heme d1 + Reduced acceptor (R12698). Catalysed by dihydro-heme d1 dehydrogenase: Dtpsy_1710.
Cob(I)alamin => Cobamide coenzyme. ATP + Cob(I)alamin <=> Triphosphate + Cobamide coenzyme (R01492, EC 2.5.1.17). Catalysed by cob(I)alamin adenosyltransferase: Dtpsy_0063; cob(I)alamin adenosyltransferase: Dtpsy_1018.
Cobinamide => Adenosyl cobinamide. ATP + Cobinamide <=> Triphosphate + Adenosyl cobinamide (R07268, EC 2.5.1.17). Catalysed by cob(I)alamin adenosyltransferase: Dtpsy_0063; cob(I)alamin adenosyltransferase: Dtpsy_1018.

Modules complete in this genome:
Heme biosynthesis, plants and bacteria, glutamate => heme (M00121)
Cobalamin biosynthesis, cobyrinate a,c-diamide => cobalamin (M00122)
